Coronavirus disease - COVID-19 - Macrotis lagotis (bilby)
KEGG pathway mlao05171
Organism: Macrotis lagotis (bilby) (Eukaryotes > Animals > Mammals > other Metatheria)
The steps and any description are KEGG's general ones. This genome's genes are matched to them by orthology.
Only part of this genome's gene assignments is listed here.
Class: Human Diseases > Infectious disease: viral

Coronavirus disease of 2019 (COVID-19) is a highly contagious respiratory infection that is caused by the severe acute respiratory syndrome coronavirus 2 (SARS-CoV-2). SARS-CoV-2 infects alveolar epithelial cells [mainly alveolar epithelial type 2 (AEC2) cells] through the angiotensin-converting enzyme 2 (ACE2) receptor. Upon the occupancy of ACE2 by SARS-CoV-2, the increased serum level of free Angiotensin II (Ang II) due to a reduction of ACE2-mediated degradation promotes activation of the NF-kappa B pathway via Ang II type 1 receptor (AT1R), followed by  interleukin-6 (IL-6) production. SARS-CoV-2 also activates the innate immune system; macrophage stimulation triggers the overproduction of pro-inflammatory cytokines, including IL-6, and the "cytokine storm", which results in systemic inflammatory response syndrome and multiple organ failure. The combined effects of complement activation, dysregulated neutrophilia, endothelial injury, and hypercoagulability appear to be intertwined to drive the severe features of COVID-19.

Interactions and regulation (reference wiring, genes placed by orthology)
- Angiotensin (1-7) has lost its interaction with MAS1.
- Angiotensin II activates AGTR1.
- CYBB activates Superoxide/Hydrogen peroxide.
- Superoxide/Hydrogen peroxide activates NFKB1/RELA.
- NFKB1/RELA induces expression of TNF, IL12B and 141508181 [MMP3].
- HBEGF activates EGFR.
- ADAM17 activates TNF and HBEGF.
- RNA has lost its interaction with the complex of RPS2 group (RPS2, RPS3A, RPS5, RPS6, RPS7, RPS8, RPS11, RPS13, RPS15, RPS16, RPS18, RPS19, RPS20, RPS21, RPS24, RPS26, RPS27A, RPS28, FAU, 141521557 [RP-S3Ae], 141504773 [RP-S14e], 141523433 [RP-S15Ae], 141495423 [RP-S23e], 141501366 [RP-S24e], 141494838 [RP-S27e], 141522546 [RP-S27Ae], 141501056 [RP-S29e], 141520293 [RP-SAe], 141521181 [RP-SAe]) + RPL3L group (RPL3L, RPL3, RPL7, RPL7A, RPL9, RPL10, RPL10A, RPL13, RPL13A, RPL14, RPL15, RPL18, RPL18A, RPL19, RPL22L1, RPL23, RPL24, RSL24D1, RPL26L1, RPL26, RPL27, RPL27A, RPL28, RPL30, RPL31, RPL35A, RPL37, RPL38, RPLP0, RPLP2, 141500235 [RP-L8e], 141523847 [RP-L9e], 141516602 [RP-L12e], 141521226 [RP-L12e], 141495105 [RP-L21e], 141509240 [RP-L22e], 141498918 [RP-L23e], 141499131 [RP-L26e], 141508367 [RP-L26e], 141504077 [RP-L27Ae], 141519177 [RP-L34e], 141503395 [RP-LP0]).
- IL6ST activates JAK1.
- JAK1 activates STAT3.
- STAT3 activates NFKB1/RELA.
- IL6ST activates JAK1.
- SYK activates PIK3CA group (PIK3CA, PIK3CB, PIK3CD, PIK3R1, PIK3R2, PIK3R3) and PLCG1/PLCG2.
- PLCG1/PLCG2 activates Diacylglycerol.
- Diacylglycerol activates PRKCA/PRKCB/PRKCG.
- TLR4/141517769 [TLR2]/141517771 [TLR2] activates MYD88.
- MYD88 activates IRAK1/IRAK4.
- IRAK1/IRAK4 activates TRAF6.
- TRAF6 activates the complex of MAP3K7 + TAB2.
- TLR7/TLR8 activates IRAK1/IRAK4.
- TLR3 activates TRAF3.
- TRAF3 activates the complex of IKBKE + TBK1.
- MAP3K7 indirectly activates MAPK9/MAPK10/MAPK8.
- MAP3K7 activates CHUK/IKBKB/IKBKG by phosphorylation.
- MAPK9/MAPK10/MAPK8 activates JUN/FOS by phosphorylation.
- CHUK/IKBKB/IKBKG phosphorylates NFKBIB/NFKBIA.
- JAK1/TYK2 activates STAT1 and STAT2 by phosphorylation.
- STAT2 binds IRF9.
- IRF9 induces expression of ADAR and 141501628 [OAS].
- STAT1 binds IRF9.
- C1QB/C1R/C1S activates C2 and C4A.
- C6 group (C6, C8A, C8G, C9) activates C6 group.
- MASP1/MASP2 activates MASP1 and F2.
- MASP1 activates CFD.
- F2 activates F13A1/F13B.

Genes
- PIK3CA (141490744): phosphatidylinositol-4,5-bisphosphate 3-kinase catalytic subunit alpha/beta/delta [K00922; EC 2.7.1.153]
- PIK3CB (141507321): phosphatidylinositol-4,5-bisphosphate 3-kinase catalytic subunit alpha/beta/delta [K00922; EC 2.7.1.153]
- PIK3CD (141509177): phosphatidylinositol-4,5-bisphosphate 3-kinase catalytic subunit alpha/beta/delta [K00922; EC 2.7.1.153]
- PLCG1 (141505798): phosphatidylinositol phospholipase C, gamma-1 [K01116; EC 3.1.4.11]
- 141514017: peptidyl-dipeptidase A [K01283; EC 3.4.15.1]
- F2 (141518507): coagulation factor II (thrombin) [K01313; EC 3.4.21.5]
- C1R (141493330): complement component 1, r subcomponent [K01330; EC 3.4.21.41]
- C1S (141493329): complement component 1, s subcomponent [K01331; EC 3.4.21.42]
- C2 (141523469): complement component 2 [K01332; EC 3.4.21.43]
- CFD (141500914): complement factor D [K01334; EC 3.4.21.46]
- CFB (141523468): complement factor B [K01335; EC 3.4.21.47]
- 141508181: matrix metalloproteinase-3 (stromelysin 1, progelatinase) [K01394; EC 3.4.24.17]
- NFKB1 (141517302): nuclear factor NF-kappa-B p105 subunit [K02580]
- NFKBIB (141509441): NF-kappa-B inhibitor beta [K02581]
- PIK3R1 (141498262): phosphoinositide-3-kinase regulatory subunit alpha/beta/delta [K02649]
- PIK3R2 (141501125): phosphoinositide-3-kinase regulatory subunit alpha/beta/delta [K02649]
- PIK3R3 (141512534): phosphoinositide-3-kinase regulatory subunit alpha/beta/delta [K02649]
- PRKCA (141514180): classical protein kinase C alpha type [K02677; EC 2.7.11.13]
- RPL10A (141523347): large subunit ribosomal protein L10Ae [K02865]
- RPL10 (141497838): large ribosomal subunit protein uL16 [K02866]
- 141516602: large ribosomal subunit protein uL11-like [K02870]
- 141521226: large ribosomal subunit protein uL11-like [K02870]
- RPL13A (141509878): large subunit ribosomal protein L13Ae [K02872]
- RPL13 (141498021): large subunit ribosomal protein L13e [K02873]
- RPL14 (141494430): large subunit ribosomal protein L14e [K02875]
- RPL15 (141494476): large subunit ribosomal protein L15e [K02877]
- RPL18A (141501143): large subunit ribosomal protein L18Ae [K02882]
- RPL18 (141509927): large subunit ribosomal protein L18e [K02883]
- RPL19 (141513848): large subunit ribosomal protein L19e [K02885]
- 141495105: large ribosomal subunit protein eL21-like [K02889]
- RPL22L1 (141490719): large subunit ribosomal protein L22e [K02891]
- 141509240: large subunit ribosomal protein L22e [K02891]
- 141498918: large subunit ribosomal protein L23e [K02894]
- RPL23 (141513853): large subunit ribosomal protein L23e [K02894]
- RPL24 (141507060): large subunit ribosomal protein L24e [K02896]
- RSL24D1 (141521758): large subunit ribosomal protein L24e [K02896]
- 141499131: large subunit ribosomal protein L26e [K02898]
- RPL26L1 (141506014): large subunit ribosomal protein L26e [K02898]
- 141508367: large subunit ribosomal protein L26e [K02898]
- RPL26 (141514616): large subunit ribosomal protein L26e [K02898]
- 141504077: large subunit ribosomal protein L27Ae [K02900]
- RPL27A (141518329): large subunit ribosomal protein L27Ae [K02900]
- RPL27 (141513709): large ribosomal subunit protein eL27 [K02901]
- RPL28 (141510056): large subunit ribosomal protein L28e [K02903]
- RPL30 (141497702): large subunit ribosomal protein L30e [K02908]
- RPL31 (141506752): large subunit ribosomal protein L31e [K02910]
- 141519177: large ribosomal subunit protein eL34-like [K02915]
- RPL35A (141507249): large subunit ribosomal protein L35Ae [K02917]
- RPL37 (141497763): large subunit ribosomal protein L37e [K02922]
- RPL38 (141514133): large subunit ribosomal protein L38e [K02923]
- RPL3L (141495638): large subunit ribosomal protein L3e [K02925]
- RPL3 (141515421): large subunit ribosomal protein L3e [K02925]
- RPL7A (141505196): large subunit ribosomal protein L7Ae [K02936]
- RPL7 (141502182): large subunit ribosomal protein L7e [K02937]
- 141500235: large subunit ribosomal protein L8e [K02938]
- RPL9 (141517998): large subunit ribosomal protein L9e [K02940]
- 141523847: large subunit ribosomal protein L9e [K02940]
- RPLP0 (141501729): large subunit ribosomal protein LP0 [K02941]
- 141503395: large subunit ribosomal protein LP0 [K02941]
- RPLP2 (141518587): large subunit ribosomal protein LP2 [K02943]
- RPS11 (141509876): small subunit ribosomal protein S11e [K02949]
- RPS13 (141518305): small subunit ribosomal protein S13e [K02953]
- 141504773: small ribosomal subunit protein uS11-like [K02955]
- 141523433: small ribosomal subunit protein uS8-like [K02957]
- RPS15 (141500964): small subunit ribosomal protein S15e [K02958]
- RPS16 (141509422): small subunit ribosomal protein S16e [K02960]
- RPS18 (141523412): small ribosomal subunit protein uS13 [K02964]
- RPS19 (141492034): small subunit ribosomal protein S19e [K02966]
- RPS20 (141497876): small subunit ribosomal protein S20e [K02969]
- RPS21 (141504979): small subunit ribosomal protein S21e [K02971]
- 141495423: small ribosomal subunit protein uS12-like [K02973]
- 141501366: small subunit ribosomal protein S24e [K02974]
- RPS24 (141520948): small subunit ribosomal protein S24e [K02974]
- RPS26 (141515109): small subunit ribosomal protein S26e [K02976]
- RPS27A (141501938): ubiquitin-ribosomal protein eS31 fusion protein [K02977]
- 141522546: ubiquitin-ribosomal protein eS31 fusion protein-like [K02977]
- 141494838: small ribosomal subunit protein eS27-like [K02978]
- RPS28 (141501227): small subunit ribosomal protein S28e [K02979]
- 141501056: small ribosomal subunit protein uS14-like [K02980]
- RPS2 (141495639): small subunit ribosomal protein S2e [K02981]
- FAU (141518794): small subunit ribosomal protein S30e [K02983]
- RPS3A (141517791): small subunit ribosomal protein S3Ae [K02984]
- 141521557: small subunit ribosomal protein S3Ae [K02984]
- RPS5 (141510192): small subunit ribosomal protein S5e [K02989]
- RPS6 (141497253): small subunit ribosomal protein S6e [K02991]
- RPS7 (141504528): small subunit ribosomal protein S7e [K02993]
- RPS8 (141512559): small subunit ribosomal protein S8e [K02995]
- 141520293: small ribosomal subunit protein uS2-like [K02998]
- 141521181: small ribosomal subunit protein uS2-like [K02998]
- TNF (141489601): tumor necrosis factor superfamily, member 2 [K03156]
- TRAF3 (141506394): TNF receptor-associated factor 3 [K03174]
- TRAF6 (141518465): TNF receptor-associated factor 6 [K03175; EC 2.3.2.27]
- VWF (141493284): von Willebrand factor [K03900]
- FGB (141517767): fibrinogen beta chain [K03904]
- FGG (141517764): fibrinogen gamma chain [K03905]
- F13B (141512919): coagulation factor XIII B polypeptide [K03906]
- F13A1 (141499334): coagulation factor XIII A1 polypeptide [K03917; EC 2.3.2.13]
- C1QB (141509013): complement C1q subcomponent subunit B [K03987]
- C4A (141523464): complement component 4 [K03989]
- MASP1 (141490596): mannan-binding lectin serine protease 1 [K03992; EC 3.4.21.-]
- MASP2 (141509157): mannan-binding lectin serine protease 2 [K03993; EC 3.4.21.104]
- C6 (141503289): complement component 6 [K03995]
- C8A (141512415): complement component 8 subunit alpha [K03997]
- C8G (141505113): complement component 8 subunit gamma [K03999]
- C9 (141502979): complement component 9 [K04000]
- AGTR1 (141490818): angiotensin II receptor type 1 [K04166]
- MAS1 (141489975): proto-oncogene Mas [K04303]
- EGFR (141496130): epidermal growth factor receptor [K04361; EC 2.7.10.1]
- MAPK3 (141495705): mitogen-activated protein kinase 1/3 [K04371; EC 2.7.11.24]
- MAPK1 (141502056): mitogen-activated protein kinase 1/3 [K04371; EC 2.7.11.24]
- FOS (141522331): proto-oncogene protein c-fos [K04379]
- TAB2 (141488070): TAK1-binding protein 2 [K04404]
- MAP3K7 (141487696): mitogen-activated protein kinase kinase kinase 7 [K04427; EC 2.7.11.25]
- MAPK9 (141505911): mitogen-activated protein kinase 8/9/10 (c-Jun N-terminal kinase) [K04440; EC 2.7.11.24]
- MAPK10 (141517534): mitogen-activated protein kinase 8/9/10 (c-Jun N-terminal kinase) [K04440; EC 2.7.11.24]
- MAPK8 (141521017): mitogen-activated protein kinase 8/9/10 (c-Jun N-terminal kinase) [K04440; EC 2.7.11.24]
- MAPK11 (141515526): p38 MAP kinase [K04441; EC 2.7.11.24]
- MAPK12 (141515527): p38 MAP kinase [K04441; EC 2.7.11.24]
- MAPK13 (141523336): p38 MAP kinase [K04441; EC 2.7.11.24]
- MAPK14 (141523339): p38 MAP kinase [K04441; EC 2.7.11.24]
- JUN (141512408): transcription factor AP-1 [K04448]
- CHUK (141520783): inhibitor of nuclear factor kappa-B kinase subunit alpha [K04467; EC 2.7.11.10]
- STAT3 (141513744): signal transducer and activator of transcription 3 [K04692]
- IRF9 (141521855): interferon regulatory factor 9 [K04693]
- MYD88 (141496587): myeloid differentiation primary response protein MyD88 [K04729]
- IRAK1 (141503224): interleukin-1 receptor-associated kinase 1 [K04730; EC 2.7.11.1]
- IRAK4 (141493458): interleukin-1 receptor-associated kinase 4 [K04733; EC 2.7.11.1]
- NFKBIA (141506536): NF-kappa-B inhibitor alpha [K04734]
- RELA (141518767): transcription factor p65 [K04735]
- IL6ST (141502211): interleukin 6 signal transducer [K05060]
- TLR3 (141517614): toll-like receptor 3 [K05401]
- TLR7 (141491464): toll-like receptor 7 [K05404]
- TBK1 (141515001): TANK-binding kinase 1 [K05410; EC 2.7.11.10]
- 141499732: interferon alpha-1-like [K05414]
- 141499883: interferon alpha-16-like [K05414]
- 141499931: interferon alpha-16-like [K05414]
- 141499977: interferon alpha-16-like [K05414]
- IL12B (141506075): interleukin 12B [K05425]
- SYK (141500571): spleen tyrosine kinase [K05855; EC 2.7.10.2]
- PLCG2 (141504622): phosphatidylinositol phospholipase C, gamma-2 [K05859; EC 3.1.4.11]
- ADAM17 (141504558): disintegrin and metalloproteinase domain-containing protein 17 [K06059; EC 3.4.24.86]
- NRP1 (141492635): neuropilin 1 [K06724]
- IKBKB (141504197): inhibitor of nuclear factor kappa-B kinase subunit beta [K07209; EC 2.7.11.10]
- IKBKG (141500687): inhibitor of nuclear factor kappa-B kinase subunit gamma [K07210]
- IKBKE (141513055): inhibitor of nuclear factor kappa-B kinase subunit epsilon [K07211; EC 2.7.11.10]
- HBEGF (141506262): heparin-binding EGF-like growth factor [K08523]
- TMPRSS2 (141506771): transmembrane protease serine 2 [K09633; EC 3.4.21.122]
- 141517769: toll-like receptor 2 [K10159]
- 141517771: LOW QUALITY PROTEIN: toll-like receptor 2 [K10159]
- TLR4 (141505679): toll-like receptor 4 [K10160]
- TLR8 (141491465): toll-like receptor 8 [K10170]
- JAK1 (141512373): Janus kinase 1 [K11217; EC 2.7.10.2]
- TYK2 (141500283): non-receptor tyrosine-protein kinase TYK2 [K11219; EC 2.7.10.2]
- STAT1 (141507626): signal transducer and activator of transcription 1 [K11220]
- STAT2 (141515089): signal transducer and activator of transcription 2 [K11221]
- RIGI (141498778): ATP-dependent RNA helicase DDX58 [K12646; EC 5.6.2.6]
- IFIH1 (141507831): interferon-induced helicase C domain-containing protein 1 [K12647; EC 5.6.2.6]
- ADAR (141513501): double-stranded RNA-specific adenosine deaminase [K12968; EC 3.5.4.37]
- 141501628: 2'-5'-oligoadenylate synthetase [K14216; EC 2.7.7.84]
- PRKCB (141495469): classical protein kinase C beta type [K19662; EC 2.7.11.13]
- PRKCG (141509944): classical protein kinase C gamma type [K19663; EC 2.7.11.13]
- CYBB (141506966): NADPH oxidase 2 [K21421; EC 1.-.-.-]
